One subsystem of EMBL GEMs Porphyrobacter donghaensis CCH1 A1, a genome-scale metabolic model of Porphyrobacter donghaensis CCH1 A1: 12 reactions and 15 genes.
The model file names no subsystems; reactions are grouped by the subsystem or pathway that their identifiers have in BiGG, VMH, KEGG or MetaCyc, so a group may be only a fragment of its pathway.

reaction | equation | compartment | EC | gene rule | PMID
Alanyl aminopeptidase (cys-gly) | Cys-Gly + H2O => L-Cysteine + Glycine | cytosol | 3.4.13.18 | WP_073973204.1 or WP_073973283.1 or WP_073974693.1 | -
Cysteine synthase  Thiosulfate | O-Acetyl-L-serine + Reduced thioredoxin + Thiosulfate <=> Acetate + L-Cysteine + H+ + Sulfite + Oxidized thioredoxin | cytosol | 2.5.1.47, 2.5.1.49, 4.2.99.8 | WP_073975832.1 | -
Cysteine desulfurase | L-Cysteine => L-Alanine + Sulfur | cytosol | - | WP_073973283.1 | -
Sulfate adenyltransferase | ATP + GTP + H2O + Sulfate => Adenosine 5'-phosphosulfate + GDP + Phosphate + Diphosphate | cytosol | 2.7.7.4 | WP_066529795.1 or (WP_067404541.1 and WP_073974167.1) or (WP_073974167.1 and WP_073974318.1) | -
Adenylyl-sulfate kinase | Adenosine 5'-phosphosulfate + ATP => ADP + H+ + 3'-Phosphoadenylyl sulfate | cytosol | 2.7.1.25 | WP_073974025.1 | -
Phosphoadenylyl-sulfate reductase (thioredoxin) | 3'-Phosphoadenylyl sulfate + Reduced thioredoxin => 2 H+ + Adenosine 3',5'-bisphosphate + Sulfite + Oxidized thioredoxin | cytosol | 1.8.4.8 | WP_073973072.1 | -
3',5'-bisphosphate nucleotidase | H2O + Adenosine 3',5'-bisphosphate => AMP + Phosphate | cytosol | 3.1.3.7 | WP_073975454.1 | -
Phosphoadenylyl-sulfate reductase (glutaredoxin) | Glutaredoxin (reduced) + 3'-Phosphoadenylyl sulfate => Glutaredoxin (oxidized) + 2 H+ + Adenosine 3',5'-bisphosphate + Sulfite | cytosol | 1.8.4.8 | WP_073973562.1 or WP_073973597.1 | -
Serine O-acetyltransferase | Acetyl-CoA + L-Serine <=> O-Acetyl-L-serine + CoA | cytosol | 2.3.1.30 | WP_073973198.1 | -
Cysteine synthase | O-Acetyl-L-serine + Hydrogen sulfide => Acetate + L-Cysteine + H+ | cytosol | 2.5.1.65 | WP_073975832.1 | -
Cysteine synthase | O-Acetyl-L-serine + Hydrogen sulfide => Acetate + L-Cysteine | cytosol | 2.5.1.47, 2.5.1.65 | WP_073975832.1 | -
O-acetyl-L-serine sulfhydrylase | O-Acetyl-L-serine + Thiosulfate => Acetate + S-Sulfo-L-cysteine | cytosol | 2.5.1.47 | WP_073973141.1 or WP_073975832.1 | -

Subsystem: Cysteine Metabolism